A KEGG organism pathway
Organism: Burkholderia seminalis (Prokaryotes > Bacteria > Betaproteobacteria > Burkholderia)
Genes are placed on KEGG's reference pathway by orthology. The organism may not use every step.

Interactions and regulation (reference wiring, genes placed by orthology)
- Key: -> activation, -| inhibition, => induced expression, =| repressed expression, --- binding, -+- dissociation, ..> indirect effect, -/- lost interaction, ... state change.
- WJ12_13080 [acrA] group (WJ12_13080 [acrA], WJ12_17710 [acrA], WJ12_18855 [acrA], WJ12_18215 [acrA]) --- WJ12_13075 [acrB]/WJ12_17715 [acrB]/WJ12_18850 [acrB]
- the complex of WJ12_13080 [acrA] group + WJ12_13075 [acrB]/WJ12_17715 [acrB]/WJ12_18850 [acrB] --- WJ12_26395 [tolC] group (WJ12_26395 [tolC], WJ12_32015 [tolC], WJ12_20975 [tolC], WJ12_16550 [tolC], WJ12_30580 [tolC], WJ12_29455 [tolC])
- WJ12_10075 [lpxA] -> KDO2-lipid A

Genes
- WJ12_09325: UDP-4-amino-4-deoxy-L-arabinose-oxoglutarate aminotransferase [K10012; EC 2.4.2.53]
- WJ12_09340: chitin deacetylase [K13014; EC 3.5.1.-]
- WJ12_12880: N-acetylmuramoyl-L-alanine amidase [K01448; EC 3.5.1.28]
- WJ12_30520: cell wall hydrolase [K01448; EC 3.5.1.28]
- WJ12_05275: serine peptidase [K04771; EC 3.4.21.107]
- WJ12_13115: peptidase [K04771; EC 3.4.21.107]
- WJ12_28400: peptidase S1 [K04771; EC 3.4.21.107]
- WJ12_14685: thiol:disulfide interchange protein [K03673; EC 1.8.4.15]
- WJ12_10495: peptidylprolyl isomerase [K03767; EC 5.2.1.8]
- WJ12_13080: hemolysin D [K03585]
- WJ12_17710: hemolysin D [K03585]
- WJ12_18855: hemolysin D [K03585]
- WJ12_18215: RND transporter MFP subunit [K03585]
- WJ12_13075: multidrug transporter [K18138]
- WJ12_17715: multidrug transporter [K18138]
- WJ12_18850: multidrug transporter [K18138]
- WJ12_26395: hypothetical protein [K12340]
- WJ12_32015: hypothetical protein [K12340]
- WJ12_20975: hypothetical protein [K12340]
- WJ12_16550: channel protein TolC [K12340]
- WJ12_30580: hypothetical protein [K12340]
- WJ12_29455: RND transporter [K12340]
- WJ12_10075: UDP-N-acetylglucosamine O-acyltransferase [K00677; EC 2.3.1.129]
- WJ12_28295: hypothetical protein [K14205; EC 2.3.2.3]

The pathway described above: Cationic antimicrobial peptide (CAMP) resistance - Burkholderia seminalis
KEGG pathway bsem01503
Class: Human Diseases > Drug resistance: antimicrobial
